One subsystem of Chlorella Ohadii GEM (fayazsoleymani/c_ohadii_GEM), a genome-scale metabolic model of Chlorella ohadii: 3 reactions and 6 genes.
The model file names no subsystems; reactions are grouped by the subsystem or pathway that their identifiers have in BiGG, VMH, KEGG or MetaCyc, so a group may be only a fragment of its pathway.

reaction | equation | compartment | EC | gene rule | PMID
acyl-CoA synthetase;short chain fatty acid CoA ligase;octanoyl-CoA synthetase | octanoate + ATP + CoA -> octanoyl-CoA + AMP + diphosphate | peroxisome | 6.2.1.2, 6.2.1.3 | KAI7843602.1 | -
4-coumarate coenzyme A ligase;4-coumarate:CoA ligase;4-coumarate-CoA ligase;4-coumaroyl-CoA synthetase;4-coumarate--CoA ligase_peroxisome | ATP + CoA + 4-coumarate -> AMP + diphosphate + (E)-4-coumaroyl-CoA | peroxisome | 6.2.1.12 | KAI7846029.1 or KAI7840018.1 or KAI7843602.1 or KAI7843215.1 | -
RXN-14275_endoplasmicReticulum | NAD+ [endoplasmicReticulum] + (R)-3-hydroxyoctanoyl-CoA [endoplasmicReticulum] -> pmet_RXN-14275 [0] | several | - | KAI7835999.1 or KAI7838795.1 | -

Genes: KAI7843602.1, KAI7846029.1, KAI7840018.1, KAI7843215.1, KAI7835999.1, KAI7838795.1

Subsystem: 6-gingerol analog biosynthesis (engineered)